Pyridoxine 5'-phosphate biosynthesis in Bradyrhizobium manausense

Class: Cofactor biosynthesis. Proteins placed by automatic annotation (unreviewed entries).

Sub-pathway: pyridoxine 5'-phosphate from D-erythrose 4-phosphate
Step 4 of 5: 4-hydroxythreonine-4-phosphate dehydrogenase (EC 1.1.1.262). Genes: pdxA (AOQ71_37190, A0A0R3CZD4)
  4-(phosphooxy)-L-threonine + NAD(+) = 3-amino-2-oxopropyl phosphate + CO2 + NADH [RHEA:32275]
Step 5 of 5: pyridoxine 5'-phosphate synthase (EC 2.6.99.2). Genes: pdxJ (AOQ71_33945, A0A0R3D8V3)
  3-amino-2-oxopropyl phosphate + 1-deoxy-D-xylulose 5-phosphate = pyridoxine 5'-phosphate + phosphate + 2 H2O + H(+) [RHEA:15265]
